A KEGG organism pathway
Organism: Leptospira milleri (Prokaryotes > Bacteria > Spirochaetota > Leptospira)
The steps and any description are KEGG's general ones. This genome's genes are matched to them by orthology.
Only part of this genome's gene assignments is listed here.

## Genes
  AB3N58_00140: anthranilate synthase component I family protein [K01657; EC 4.1.3.27]
  AB3N58_01530: ABC transporter ATP-binding protein [K02031]
  AB3N58_12380: ABC transporter permease [K02054]
  secA (AB3N58_13165): preprotein translocase subunit SecA [K03070; EC 7.4.2.8]
  secE (AB3N58_09210): preprotein translocase subunit SecE [K03073]
  secG (AB3N58_09620): preprotein translocase subunit SecG [K03075]
  secY (AB3N58_09045): preprotein translocase subunit SecY [K03076]
  yajC (AB3N58_06275): preprotein translocase subunit YajC [K03210]
  yidC (AB3N58_01335): YidC/Oxa1 family membrane protein insertase [K03217]
  hfq (AB3N58_02105): host factor-I protein [K03666]

This pathway is Quorum sensing - Leptospira milleri.
KEGG pathway lmil02024
Class: Cellular Processes > Cellular community - prokaryotes
